Glyoxylate and dicarboxylate metabolism - Microlunatus phosphovorus
KEGG pathway mph00630
Organism: Microlunatus phosphovorus (Prokaryotes > Bacteria > Actinomycetota > Microlunatus)
Genes are placed on KEGG's reference pathway by orthology. The organism may not use every step.
Class: Metabolism > Carbohydrate metabolism

Glyoxylate cycle (module M00012, complete in this genome)
Step 1: Acetyl-CoA + Oxaloacetate <=> Citrate. Citrate + CoA <=> Acetyl-CoA + H2O + Oxaloacetate (R00351, EC 2.3.3.1, 2.3.3.5). Catalysed by citrate synthase: MLP_29200, gltA (MLP_11950); 2-methylcitrate synthase: prpC (MLP_20350).
Step 2: Citrate <=> cis-Aconitate. Citrate <=> cis-Aconitate + H2O (R01325, EC 4.2.1.3). Catalysed by aconitate hydratase: acnA (MLP_22650).
Step 3: cis-Aconitate <=> Isocitrate. Isocitrate <=> cis-Aconitate + H2O (R01900, EC 4.2.1.3). Catalysed by aconitate hydratase: acnA.
Step 4: Isocitrate => Glyoxylate. Isocitrate <=> Succinate + Glyoxylate (R00479, EC 4.1.3.1). Catalysed by isocitrate/methylisocitrate lyase: aceA (MLP_45790).
Step 5: Acetyl-CoA + Glyoxylate <=> (S)-Malate. (S)-Malate + CoA <=> Acetyl-CoA + H2O + Glyoxylate (R00472, EC 2.3.3.9). Catalysed by malate synthase: aceB (MLP_45780).
Step 6: (S)-Malate <=> Oxaloacetate. (S)-Malate + NAD+ <=> Oxaloacetate + NADH + H+ (R00342, EC 1.1.1.37). Catalysed by malate dehydrogenase: mdh (MLP_12700).

Further reactions
  Acetyl-CoA => Acetoacetyl-CoA. 2 Acetyl-CoA <=> CoA + Acetoacetyl-CoA (R00238, EC 2.3.1.9). Catalysed by acetyl-CoA C-acetyltransferase: MLP_29370, fadA (MLP_29950), MLP_37050.
  Propanoyl-CoA => (S)-Methylmalonyl-CoA. ATP + Propanoyl-CoA + HCO3- <=> ADP + Orthophosphate + (S)-Methylmalonyl-CoA (R01859, EC 6.4.1.3). Catalysed by propionyl-CoA carboxylase beta subunit: pccB (MLP_19900); acetyl-CoA/propionyl-CoA/long-chain acyl-CoA carboxylase, biotin carboxylase, biotin carboxyl carrier protein: MLP_13830, MLP_19880.
  D-Ribulose 1,5-bisphosphate => 2-Phosphoglycolate + 3-Phospho-D-glycerate. D-Ribulose 1,5-bisphosphate + Oxygen <=> 3-Phospho-D-glycerate + 2-Phosphoglycolate (R03140, EC 4.1.1.39). Catalysed by ribulose-bisphosphate carboxylase small chain: MLP_19640.
  2-Phosphoglycolate => Glycolate. 2-Phosphoglycolate + H2O <=> Glycolate + Orthophosphate (R01334, EC 3.1.3.18). Catalysed by phosphoglycolate phosphatase: MLP_31630, MLP_49500.
  Glycolate + Oxygen <=> Glyoxylate + Hydrogen peroxide (R00475, EC 1.1.3.15). Catalysed by glycolate dehydrogenase FAD-linked subunit: MLP_42390.
  Glycine => L-Serine. 5,10-Methylenetetrahydrofolate + Glycine + H2O <=> Tetrahydrofolate + L-Serine (R00945, EC 2.1.2.1). Catalysed by glycine hydroxymethyltransferase: glyA (MLP_15910), glyA (MLP_47200), glyA (MLP_20750).
  Hydroxypyruvate => D-Glycerate. D-Glycerate + NAD+ <=> Hydroxypyruvate + NADH + H+ (R01388, EC 1.1.1.26). Catalysed by glyoxylate reductase: MLP_13840.
  Glycine => Ammonia. Glycine + Tetrahydrofolate + NAD+ <=> 5,10-Methylenetetrahydrofolate + Ammonia + CO2 + NADH + H+ (R01221, EC 1.4.1.27). Catalysed by glycine cleavage system P protein (glycine dehydrogenase): gcvP (MLP_23880); dihydrolipoyl dehydrogenase: lpd (MLP_25400), lpd (MLP_42220); glycine cleavage system T protein (aminomethyltransferase): gcvT (MLP_42150); glycine cleavage system H protein: gcvH (MLP_23820).
  Formate <=> CO2. Formate + NAD+ <=> H+ + CO2 + NADH (R00519, EC 1.17.1.9). Catalysed by formate dehydrogenase: MLP_19710; formate dehydrogenase major subunit: MLP_05260; formate dehydrogenase iron-sulfur subunit: MLP_05270.
  2-Oxoglutarate + Glyoxylate => 2-Hydroxy-3-oxoadipate. 2-Hydroxy-3-oxoadipate + CO2 <=> 2-Oxoglutarate + Glyoxylate (R00474, EC 2.2.1.5). Catalysed by multifunctional 2-oxoglutarate metabolism enzyme: MLP_30780.
  Glycolate => Glyoxylate. Glycolate + Acceptor <=> Glyoxylate + Reduced acceptor (R00476, EC 1.1.99.14). Catalysed by glycolate dehydrogenase FAD-linked subunit: MLP_42390.
  Glycolate <=> Glyoxylate. Glycolate + NAD+ <=> Glyoxylate + NADH + H+ (R00717, EC 1.1.1.26). Catalysed by glyoxylate reductase: MLP_13840.
  L-Glutamate => L-Glutamine. ATP + L-Glutamate + Ammonia <=> ADP + Orthophosphate + L-Glutamine (R00253, EC 6.3.1.2). Catalysed by glutamine synthetase: glnA (MLP_18440), glnA (MLP_42440), MLP_42620.
  Hydroxypyruvate <=> 2-Hydroxy-3-oxopropanoate (R01394, EC 5.3.1.22). Catalysed by hydroxypyruvate isomerase: hyi (MLP_32140), hyi (MLP_32690).
  D-Glycerate <=> 2-Hydroxy-3-oxopropanoate. D-Glycerate + NAD+ <=> 2-Hydroxy-3-oxopropanoate + NADH + H+ (R01745, EC 1.1.1.60). Catalysed by 2-hydroxy-3-oxopropionate reductase: MLP_32700.
  D-Glycerate <=> 2-Hydroxy-3-oxopropanoate. D-Glycerate + NADP+ <=> 2-Hydroxy-3-oxopropanoate + NADPH + H+ (R01747, EC 1.1.1.60). Catalysed by 2-hydroxy-3-oxopropionate reductase: MLP_32700.
  D-Glycerate => 2-Phospho-D-glycerate. D-Glycerate + ATP <=> 2-Phospho-D-glycerate + ADP (R08572, EC 2.7.1.165). Catalysed by glycerate 2-kinase: MLP_20470, MLP_42060.
  Acetate => Acetyl-CoA. ATP + Acetate + CoA <=> AMP + Diphosphate + Acetyl-CoA (R00235, EC 6.2.1.1). Catalysed by acetyl-CoA synthetase: acsA (MLP_49950), MLP_22190.
  4-Hydroxy-2-oxoglutarate <=> Pyruvate + Glyoxylate (R00470, EC 4.1.3.42). Catalysed by 2-dehydro-3-deoxyphosphogluconate aldolase / (4S)-4-hydroxy-2-oxoglutarate aldolase: kdgA (MLP_24870).
  N-Formylderivatives => Formate. 10-Formyltetrahydrofolate + H2O <=> Formate + Tetrahydrofolate (R00944, EC 3.5.1.10). Catalysed by formyltetrahydrofolate deformylase: purU (MLP_04490).
  meso-Tartaric acid <=> 2-Hydroxy-3-oxosuccinate. meso-Tartaric acid + NAD+ <=> 2-Hydroxy-3-oxosuccinate + NADH + H+ (R02545, EC 1.1.1.93). Catalysed by tartrate dehydrogenase/decarboxylase / D-malate dehydrogenase: MLP_32090.
  (R,R)-Tartaric acid <=> 2-Hydroxy-3-oxosuccinate. (R,R)-Tartaric acid + NAD+ <=> 2-Hydroxy-3-oxosuccinate + NADH + H+ (R06180, EC 1.1.1.93). Catalysed by tartrate dehydrogenase/decarboxylase / D-malate dehydrogenase: MLP_32090.

Compounds on the reference map, across all species
Oxygen; CO2; Ammonia; Pyruvate; Acetyl-CoA; L-Glutamate; 2-Oxoglutarate; Hydrogen peroxide; Acetate; Oxaloacetate; Glycine; Succinate; Glyoxylate; Formate; L-Glutamine; L-Serine; Succinyl-CoA; Propanoyl-CoA; Glycerone phosphate; Butanoyl-CoA; (S)-Malate; Citrate; Glycolate; Hydroxypyruvate; 3-Phospho-D-glycerate; Oxalate; D-Glycerate; Glycolaldehyde; Isocitrate; Oxalyl-CoA; Acetoacetyl-CoA; cis-Aconitate; meso-Tartaric acid; 2-Phospho-D-glycerate; (S)-Methylmalonyl-CoA; Formyl-CoA; Crotonoyl-CoA; Pentanoyl-CoA; (R,R)-Tartaric acid; Dihydroxyfumarate; 2-Phosphoglycolate; 4-Hydroxy-2-oxoglutarate; 2-Hydroxy-3-oxopropanoate; D-Ribulose 1,5-bisphosphate; (R)-Methylmalonyl-CoA; Ethylene glycol; Mesaconate; 3-Ethylmalate; 3-Oxalomalate; 3-Propylmalate; Formyl phosphate; 2-Hydroxy-3-oxoadipate; 2-Hydroxy-3-oxosuccinate; trans-2,3-Epoxysuccinate; (R)-3-Hydroxybutanoyl-CoA; L-threo-3-Methylaspartate; L-Malyl-CoA; L-erythro-3-Methylmalyl-CoA; 2-Methylfumaryl-CoA; N-Formylderivatives; (2S)-Ethylmalonyl-CoA; (2S)-Methylsuccinyl-CoA; (2R)-Ethylmalonyl-CoA; D-Ribulose 1-phosphate

Modules complete in this genome
  Glyoxylate cycle (M00012)
  Glycine cleavage system (M00621)

Related pathways
  Glycolysis / Gluconeogenesis; Citrate cycle (TCA cycle); Pentose phosphate pathway; Ascorbate and aldarate metabolism; Fatty acid degradation; Purine metabolism; Alanine, aspartate and glutamate metabolism; Glycine, serine and threonine metabolism; Pyruvate metabolism; Carbon fixation by Calvin cycle; Vitamin B6 metabolism; Nitrogen metabolism
